# Coenzyme metabolism > prenylquinone biosynthesis > plastoquinone biosynthesis > MSBQ-methyltransferase (APG1)

Organism: Oryza alta
Source: MapMan bin assignment (PLAZA 5.0)

Genes assigned to this bin (3):
- GWHGAZTO067714
- GWHGAZTO015895
- GWHGAZTO042300

Identifier: 7.8.4.2
Parent bin: Coenzyme metabolism > prenylquinone biosynthesis > plastoquinone biosynthesis
